A KEGG organism pathway
Organism: Diuraphis noxia (Russian wheat aphid) (Eukaryotes > Animals > Insects > other Insecta)
Genes are placed on KEGG's reference pathway by orthology. The organism may not use every step.

Reaction sequence 1
(1) Acetyl-CoA + Oxaloacetate <=> Citrate. Citrate + CoA <=> Acetyl-CoA + H2O + Oxaloacetate (R00351, EC 2.3.3.1). Catalysed by citrate synthase: kdn (107163314).
(2) Citrate <=> Isocitrate. Citrate <=> cis-Aconitate + H2O (R01325, EC 4.2.1.3). Catalysed by aconitate hydratase: 107161881, 107161934, 107169247. Then: Isocitrate <=> cis-Aconitate + H2O (R01900, EC 4.2.1.3). Catalysed by aconitate hydratase: 107161881, 107161934, 107169247. Alternatively: Citrate <=> Isocitrate (R01324, EC 4.2.1.3). Catalysed by aconitate hydratase: 107161881, 107161934, 107169247.
(3) Isocitrate => 2-Oxoglutarate. Isocitrate + NADP+ <=> Oxalosuccinate + NADPH + H+ (R01899, EC 1.1.1.42). Catalysed by isocitrate dehydrogenase: 107166349, Idh (107170921). Then: Oxalosuccinate <=> 2-Oxoglutarate + CO2 (R00268, EC 1.1.1.42). Catalysed by isocitrate dehydrogenase: 107166349, Idh. Alternatively: Isocitrate + NADP+ <=> 2-Oxoglutarate + CO2 + NADPH + H+ (R00267, EC 1.1.1.42). Catalysed by isocitrate dehydrogenase: 107166349, Idh. Alternatively: Isocitrate + NAD+ <=> 2-Oxoglutarate + CO2 + NADH + H+ (R00709, EC 1.1.1.41). Catalysed by isocitrate dehydrogenase (NAD+): 107164422, 107168517, Idh3g (107168686), Idh3a (107170454).
(4) 2-Oxoglutarate + Enzyme N6-(lipoyl)lysine => [Dihydrolipoyllysine-residue succinyltransferase] S-succinyldihydrolipoyllysine. 2-Oxoglutarate + Thiamin diphosphate <=> 3-Carboxy-1-hydroxypropyl-ThPP + CO2 (R00621, EC 1.2.4.2). Catalysed by 2-oxoglutarate dehydrogenase E1 component: Ogdh (107173786). Then: 3-Carboxy-1-hydroxypropyl-ThPP + Enzyme N6-(lipoyl)lysine <=> [Dihydrolipoyllysine-residue succinyltransferase] S-succinyldihydrolipoyllysine + Thiamin diphosphate (R03316, EC 1.2.4.2). Catalysed by 2-oxoglutarate dehydrogenase E1 component: Ogdh. Alternatively: 2-Oxoglutarate + Enzyme N6-(lipoyl)lysine <=> [Dihydrolipoyllysine-residue succinyltransferase] S-succinyldihydrolipoyllysine + CO2 (R01700, EC 1.2.4.2). Catalysed by 2-oxoglutarate dehydrogenase E1 component: Ogdh.
(5) [Dihydrolipoyllysine-residue succinyltransferase] S-succinyldihydrolipoyllysine <=> Succinyl-CoA + Enzyme N6-(dihydrolipoyl)lysine. Succinyl-CoA + Enzyme N6-(dihydrolipoyl)lysine <=> CoA + [Dihydrolipoyllysine-residue succinyltransferase] S-succinyldihydrolipoyllysine (R02570, EC 2.3.1.61). Catalysed by 2-oxoglutarate dehydrogenase E2 component (dihydrolipoamide succinyltransferase): 107174014.
(6) Enzyme N6-(dihydrolipoyl)lysine <=> Enzyme N6-(lipoyl)lysine. Enzyme N6-(dihydrolipoyl)lysine + NAD+ <=> Enzyme N6-(lipoyl)lysine + NADH + H+ (R07618, EC 1.8.1.4). Catalysed by dihydrolipoyl dehydrogenase: 107173577.
(7) Succinyl-CoA <=> Succinate. GTP + Succinate + CoA <=> GDP + Orthophosphate + Succinyl-CoA (R00432, EC 6.2.1.4). Catalysed by succinyl-CoA synthetase alpha subunit: Scsalpha1 (107163012); succinyl-CoA synthetase beta subunit: ScsbetaG (107171712), ScsbetaA (107173923). Alternatively: ITP + Succinate + CoA <=> IDP + Orthophosphate + Succinyl-CoA (R00727, EC 6.2.1.4). Catalysed by succinyl-CoA synthetase alpha subunit: Scsalpha1; succinyl-CoA synthetase beta subunit: ScsbetaG, ScsbetaA.
(8) Succinate <=> Fumarate. Quinone + Succinate <=> Hydroquinone + Fumarate (R02164, EC 1.3.5.1). Catalysed by succinate dehydrogenase (ubiquinone) flavoprotein subunit: SdhA (107161701); succinate dehydrogenase (ubiquinone) iron-sulfur subunit: 107169875; succinate dehydrogenase (ubiquinone) cytochrome b560 subunit: 107164693; succinate dehydrogenase (ubiquinone) membrane anchor subunit: SdhD (107166097).
(9) Fumarate <=> (S)-Malate. (S)-Malate <=> Fumarate + H2O (R01082, EC 4.2.1.2). Catalysed by fumarate hydratase, class II: 107167370.
(10) (S)-Malate <=> Oxaloacetate. (S)-Malate + NAD+ <=> Oxaloacetate + NADH + H+ (R00342, EC 1.1.1.37). Catalysed by malate dehydrogenase: Mdh1 (107170335); malate dehydrogenase: Mdh2 (107161319).

Reaction sequence 2
(1) Pyruvate + Thiamin diphosphate => 2-(alpha-Hydroxyethyl)thiamine diphosphate. Pyruvate + Thiamin diphosphate <=> 2-(alpha-Hydroxyethyl)thiamine diphosphate + CO2 (R00014, EC 1.2.4.1). Catalysed by pyruvate dehydrogenase E1 component subunit alpha: 107162157, 107162867; pyruvate dehydrogenase E1 component subunit beta: Pdhb (107166793).
(2) 2-(alpha-Hydroxyethyl)thiamine diphosphate + Enzyme N6-(lipoyl)lysine <=> [Dihydrolipoyllysine-residue acetyltransferase] S-acetyldihydrolipoyllysine + Thiamin diphosphate (R03270, EC 1.2.4.1). Catalysed by pyruvate dehydrogenase E1 component subunit alpha: 107162157, 107162867; pyruvate dehydrogenase E1 component subunit beta: Pdhb.
(3) [Dihydrolipoyllysine-residue acetyltransferase] S-acetyldihydrolipoyllysine <=> Acetyl-CoA + Enzyme N6-(dihydrolipoyl)lysine. Acetyl-CoA + Enzyme N6-(dihydrolipoyl)lysine <=> CoA + [Dihydrolipoyllysine-residue acetyltransferase] S-acetyldihydrolipoyllysine (R02569, EC 2.3.1.12). Catalysed by pyruvate dehydrogenase E2 component (dihydrolipoyllysine-residue acetyltransferase): 107161950, 107173473.
* Alternative to steps 1-3: Pyruvate => Acetyl-CoA. Pyruvate + CoA + NAD+ <=> Acetyl-CoA + CO2 + NADH + H+ (R00209, EC 1.2.1.104). Catalysed by pyruvate dehydrogenase E1 component subunit alpha: 107162157, 107162867; pyruvate dehydrogenase E1 component subunit beta: Pdhb; dihydrolipoyl dehydrogenase: 107173577; pyruvate dehydrogenase E2 component (dihydrolipoyllysine-residue acetyltransferase): 107161950, 107173473.
(4) Enzyme N6-(dihydrolipoyl)lysine <=> Enzyme N6-(lipoyl)lysine. Reaction R07618 (107173577), as in step 6 of reaction sequence 1.

Further reactions
* Acetyl-CoA + Oxaloacetate <=> Citrate. ATP + Citrate + CoA <=> ADP + Orthophosphate + Acetyl-CoA + Oxaloacetate (R00352, EC 2.3.3.8). Catalysed by ATP citrate (pro-S)-lyase: ATPCL (107173542).
* Oxaloacetate => Phosphoenolpyruvate. GTP + Oxaloacetate <=> GDP + Phosphoenolpyruvate + CO2 (R00431, EC 4.1.1.32). Catalysed by phosphoenolpyruvate carboxykinase (GTP): 107169431.
* Oxaloacetate => Phosphoenolpyruvate. ITP + Oxaloacetate <=> IDP + Phosphoenolpyruvate + CO2 (R00726, EC 4.1.1.32). Catalysed by phosphoenolpyruvate carboxykinase (GTP): 107169431.
* Pyruvate => Oxaloacetate. ATP + Pyruvate + HCO3- <=> ADP + Orthophosphate + Oxaloacetate (R00344, EC 6.4.1.1). Catalysed by pyruvate carboxylase: PCB (107173894).

This pathway is Citrate cycle (TCA cycle) - Diuraphis noxia (Russian wheat aphid).
KEGG pathway dnx00020
Class: Metabolism > Carbohydrate metabolism

Modules complete in this genome
* Citrate cycle, first carbon oxidation, oxaloacetate => 2-oxoglutarate (M00010)
* Citrate cycle, second carbon oxidation, 2-oxoglutarate => oxaloacetate (M00011)
* Gluconeogenesis, oxaloacetate => fructose-6P (M00003)
* Citrate cycle (TCA cycle, Krebs cycle) (M00009)
* Pyruvate oxidation, pyruvate => acetyl-CoA (M00307)
